A KEGG organism pathway
Organism: Candidatus Beckwithbacteria bacterium GW2011_GWC1_49_16 (Prokaryotes > Bacteria > Bacteria incertae sedis > Bacteria candidate phyla)
The steps and any description are KEGG's general ones. This genome's genes are matched to them by orthology.

Reactions
  Indoleglycerol phosphate <=> L-Tryptophan. L-Serine + Indoleglycerol phosphate <=> L-Tryptophan + D-Glyceraldehyde 3-phosphate + H2O (R02722, EC 4.2.1.20). Catalysed by tryptophan synthase beta chain: UY43_C0001G0128.
  Phenylpyruvate <=> L-Phenylalanine. L-Phenylalanine + 2-Oxoglutarate <=> Phenylpyruvate + L-Glutamate (R00694, EC 2.6.1.1). Catalysed by aspartate aminotransferase: UY43_C0001G0378, UY43_C0001G0142.
  3-(4-Hydroxyphenyl)pyruvate <=> L-Tyrosine. L-Tyrosine + 2-Oxoglutarate <=> 3-(4-Hydroxyphenyl)pyruvate + L-Glutamate (R00734, EC 2.6.1.1). Catalysed by aspartate aminotransferase: UY43_C0001G0378, UY43_C0001G0142.
  Indoleglycerol phosphate <=> Indole. Indoleglycerol phosphate <=> Indole + D-Glyceraldehyde 3-phosphate (R02340, EC 4.2.1.20). Catalysed by tryptophan synthase beta chain: UY43_C0001G0128.
  Indole => L-Tryptophan. L-Serine + Indole <=> L-Tryptophan + H2O (R00674, EC 4.2.1.20). Catalysed by tryptophan synthase beta chain: UY43_C0001G0128.

The pathway described above: Phenylalanine, tyrosine and tryptophan biosynthesis - Candidatus Beckwithbacteria bacterium GW2011_GWC1_49_16
KEGG pathway mib00400
Class: Metabolism > Amino acid metabolism
